Coenzyme F0 biosynthesis in Micromonospora echinofusca

Class: Cofactor biosynthesis. Proteins placed by automatic annotation (unreviewed entries).

Member: 5-amino-6-(D-ribitylamino)uracil--L-tyrosine 4-hydroxyphenyl transferase (EC 2.5.1.147); 7,8-didemethyl-8-hydroxy-5-deazariboflavin synthase (EC 4.3.1.32). Genes: GA0070610_4632 (A0A1C5GER2)
  5-amino-6-(D-ribitylamino)uracil + L-tyrosine + S-adenosyl-L-methionine = 5-amino-5-(4-hydroxybenzyl)-6-(D-ribitylimino)-5,6-dihydrouracil + 2-iminoacetate + 5'-deoxyadenosine + L-methionine + H(+) [RHEA:55200]
  5-amino-5-(4-hydroxybenzyl)-6-(D-ribitylimino)-5,6-dihydrouracil + S-adenosyl-L-methionine = 7,8-didemethyl-8-hydroxy-5-deazariboflavin + 5'-deoxyadenosine + L-methionine + NH4(+) + H(+) [RHEA:55204]
